One subsystem of Gut microbiome atlas model msp_0822, a genome-scale metabolic model of unclassified Oscillospiraceae (metagenomic species pangenome msp_0822): 10 reactions.
The model file names no subsystems; reactions are grouped by the subsystem or pathway that their identifiers have in BiGG, VMH, KEGG or MetaCyc, so a group may be only a fragment of its pathway.

1. ATP:4-amino-5-hydroxymethyl-2-methylpyrimidine 5-phosphotransferase, EC 2.7.1.49
   ATP + Toxopyrimidine -> ADP + 4-Amino-5-phosphomethyl-2-methylpyrimidine  (cytosol)

2. ATP:4-amino-2-methyl-5-phosphomethylpyrimidine phosphotransferase, EC 2.7.4.7
   ATP + 4-Amino-5-phosphomethyl-2-methylpyrimidine <-> ADP + 4-Amino-2-methyl-5-diphosphomethylpyrimidine  (cytosol)

3. 2-Methyl-4-amino-5-hydroxymethylpyrimidine-diphosphate:4-methyl-5-, EC 2.5.1.3
   H+ + 4-Methyl-5--2-phosphoethyl-thiazole + 4-Amino-2-methyl-5-diphosphomethylpyrimidine <-> PPi + Thiamine phosphate  (cytosol)

4. ATP:thiamin-phosphate phosphotransferase, EC 2.7.4.16
   ATP + Thiamine phosphate <-> ADP + TPP  (cytosol)

5. Thiamin diphosphate phosphohydrolase, EC 3.6.1.15
   H2O + TPP -> Phosphate + H+ + Thiamine phosphate  (cytosol)

6. thiamin phosphatase, extracellular, EC 3.1.3.-, 3.1.3.2
   H2O + Thiamine phosphate -> Phosphate + H+ + Thiamin  (cytosol)

7. ATP:thiamin pyrophosphotransferase, EC 2.7.6.2
   ATP + Thiamin -> AMP + TPP  (cytosol)

8. ATP:thiamin pyrophosphotransferase, EC 2.7.4.15, 2.7.6.2
   ATP + TPP <-> ADP + Thiamin triphosphate  (cytosol)

9. 1-Deoxy-D-xylulose-5-phosphate pyruvate-lyase (carboxylating), EC 2.2.1.7
   Pyruvate + H+ + Glyceraldehyde3-phosphate -> CO2 + 1-deoxy-D-xylulose5-phosphate  (cytosol)

10. L-cysteine:[ThiI] sulfurtransferase, EC 2.8.1.7
   L-Cysteine + C15811 <-> L-Alanine + C15812  (cytosol)

Subsystem: Thiamine metabolism